A KEGG organism pathway
Organism: Aythya fuligula (tufted duck) (Eukaryotes > Animals > Birds > Anseriformes)
The steps and any description are KEGG's general ones. This genome's genes are matched to them by orthology.

Reaction sequence 1
(1) D-Mannose => D-Mannose 6-phosphate. ATP + D-Mannose <=> ADP + D-Mannose 6-phosphate (R01326, EC 2.7.1.1). Catalysed by hexokinase: HK3 (116494973), HK2 (116499421), 116491118, 116491530.
(2) D-Mannose 6-phosphate <=> D-Mannose 1-phosphate (R01818, EC 5.4.2.8). Catalysed by phosphomannomutase: PMM1 (116502228), PMM2 (116495191).
(3) D-Mannose 1-phosphate => GDP-mannose. GTP + D-Mannose 1-phosphate <=> Diphosphate + GDP-mannose (R00885, EC 2.7.7.13). Catalysed by mannose-1-phosphate guanylyltransferase: GMPPB (116492973), GMPPA (116490958).

Reaction sequence 2
(1) GDP-mannose => GDP-4-dehydro-6-deoxy-D-mannose. GDP-mannose <=> GDP-4-dehydro-6-deoxy-D-mannose + H2O (R00888, EC 4.2.1.47). Catalysed by GDPmannose 4,6-dehydratase: GMDS (116486280).
(2) GDP-4-dehydro-6-deoxy-D-mannose => GDP-L-fucose. GDP-L-fucose + NADP+ <=> GDP-4-dehydro-6-deoxy-D-mannose + NADPH + H+ (R05692, EC 1.1.1.271). Catalysed by GDP-L-fucose synthase: GFUS (116485997).

Further reactions
  D-Fructose 6-phosphate <=> D-Mannose 6-phosphate. D-Mannose 6-phosphate <=> D-Fructose 6-phosphate (R00772, EC 5.3.1.8). Catalysed by mannose-6-phosphate isomerase: MPI (116493438).
  D-Fructose => D-Fructose 6-phosphate. ATP + D-Fructose <=> ADP + D-Fructose 6-phosphate (R00760, EC 2.7.1.1). Catalysed by hexokinase: HK3, HK2, 116491118, 116491530.
  D-Fructose 6-phosphate => D-Fructose 1,6-bisphosphate. ATP + D-Fructose 6-phosphate <=> ADP + D-Fructose 1,6-bisphosphate (R00756, EC 2.7.1.11). Catalysed by 6-phosphofructokinase 1: PFKL (116492676), PFKM (116500032), PFKP (116486263).
  D-Fructose 1,6-bisphosphate => D-Fructose 6-phosphate. D-Fructose 1,6-bisphosphate + H2O <=> D-Fructose 6-phosphate + Orthophosphate (R00762, EC 3.1.3.11). Catalysed by fructose-1,6-bisphosphatase I: 116500851, 116500893.
  D-Fructose 1,6-bisphosphate <=> D-Glyceraldehyde 3-phosphate. D-Fructose 1,6-bisphosphate <=> Glycerone phosphate + D-Glyceraldehyde 3-phosphate (R01068, EC 4.1.2.13). Catalysed by fructose-bisphosphate aldolase, class I: ALDOC (116497298), ALDOB (116501054), ALDOA (116501754).
  D-Glyceraldehyde 3-phosphate <=> Glycerone phosphate (R01015, EC 5.3.1.1). Catalysed by triosephosphate isomerase (TIM): TPI1 (116501932).
  beta-D-Fructose 2,6-bisphosphate => D-Fructose 6-phosphate. beta-D-Fructose 2,6-bisphosphate + H2O <=> D-Fructose 6-phosphate + Orthophosphate (R00763, EC 3.1.3.46). Catalysed by 6-phosphofructo-2-kinase / fructose-2,6-biphosphatase 3: PFKFB3 (116499044); fructose-2,6-bisphosphatase: TIGAR (116499773); 6-phosphofructo-2-kinase / fructose-2,6-biphosphatase 2: PFKFB2 (116498873); 6-phosphofructo-2-kinase / fructose-2,6-biphosphatase 4: PFKFB4 (116492930).
  D-Fructose => D-Fructose 1-phosphate. ATP + D-Fructose <=> ADP + D-Fructose 1-phosphate (R00866, EC 2.7.1.3). Catalysed by ketohexokinase: KHK (116487544).
  D-Fructose 1-phosphate <=> Glycerone phosphate + D-Glyceraldehyde (R02568, EC 4.1.2.13). Catalysed by fructose-bisphosphate aldolase, class I: ALDOC, ALDOB, ALDOA.
  D-Glyceraldehyde => D-Glyceraldehyde 3-phosphate. ATP + D-Glyceraldehyde <=> ADP + D-Glyceraldehyde 3-phosphate (R01059, EC 2.7.1.28). Catalysed by triose/dihydroxyacetone kinase / FAD-AMP lyase (cyclizing): TKFC (116490150).
  beta-D-Fructose 2,6-bisphosphate => beta-D-Fructose 6-phosphate. beta-D-Fructose 2,6-bisphosphate + H2O <=> beta-D-Fructose 6-phosphate + Orthophosphate (R02731, EC 3.1.3.46). Catalysed by 6-phosphofructo-2-kinase / fructose-2,6-biphosphatase 3: PFKFB3; fructose-2,6-bisphosphatase: TIGAR.
  D-Sorbitol <=> D-Fructose. D-Sorbitol + NAD+ <=> D-Fructose + NADH + H+ (R00875, EC 1.1.1.14). Catalysed by L-iditol 2-dehydrogenase: SORD (116493692).
  D-Sorbitol <=> alpha-D-Glucose. D-Sorbitol + NADP+ <=> alpha-D-Glucose + NADPH + H+ (R01787, EC 1.1.1.21). Catalysed by aldehyde reductase: 116488494, 116494270, 116494278, 116499104.
  L-Fucose => L-Fucose 1-phosphate. ATP + L-Fucose <=> ADP + L-Fucose 1-phosphate (R03161, EC 2.7.1.52). Catalysed by fucokinase: FCSK (116494061).
  L-Fucose 1-phosphate <=> GDP-L-fucose. GTP + L-Fucose 1-phosphate <=> Diphosphate + GDP-L-fucose (R01951, EC 2.7.7.30). Catalysed by fucose-1-phosphate guanylyltransferase: FPGT (116491853).

The pathway described above: Fructose and mannose metabolism - Aythya fuligula (tufted duck)
KEGG pathway aful00051
Class: Metabolism > Carbohydrate metabolism

Modules complete in this genome
  GDP-L-Fuc biosynthesis, GDP-Man => GDP-L-Fuc (M01016)
  GDP-Man biosynthesis, Man => GDP-Man (M01015)
  GDP-Man biosynthesis, Fru-6P => GDP-Man (M01000)
